Organism: Glycine max
Source: MapMan bin assignment (PLAZA 5.0)

Genes assigned to this bin (3):
- Glyma.10G116100
- LOC100779464 (protein DNA-DAMAGE INDUCIBLE 1)
- LOC100782198 (DNA damage-inducible protein 1-like)

MapMan bin: Protein homeostasis > ubiquitin-proteasome system > membrane-associated protein degradation > ER-associated protein degradation (ERAD) > delivery to proteasome > ubiquitin shuttling factor (DDI1)
Identifier: 19.2.4.2.4.2
Parent bin: Protein homeostasis > ubiquitin-proteasome system > membrane-associated protein degradation > ER-associated protein degradation (ERAD) > delivery to proteasome
